Cell wall organisation > pectin > modification and degradation > polygalacturonase activities > non-catalytic polygalacturonase regulator
Lupinus albus, MapMan bin assignment (PLAZA 5.0)

Identifier: 21.3.5.1.4
Parent bin: Cell wall organisation > pectin > modification and degradation > polygalacturonase activities

Genes assigned to this bin (4):
- Lalb_Chr08g0236421
- Lalb_Chr05g0228171
- Lalb_Chr05g0216891
- Lalb_Chr16g0382301
